Predicted complex AAMP-AEN
Organism: Homo sapiens
Complex Portal accession: CPX-19048

Components:
AAMP (Angio-associated migratory cell protein, UniProt Q13685)
AEN (Apoptosis-enhancing nuclease, UniProt Q8WTP8)

hu.MAP: huMAP3_03543.1
Evidence: machine learning method evidence used in automatic assertion (ECO:0008004)